Organism: Rouxiella aceris. Proteins placed by automatic annotation (unreviewed entries).

Other members. Genes: efp (GW590_03355, A0A848MFX0)

Pathway: polypeptide chain elongation (protein biosynthesis) in Rouxiella aceris.
